HEBP2
Organism: Homo sapiens
Evidence: text mining, prediction, high-throughput screens or automatic expansion of pathway diagrams; not curated as such by hand
Identifier: Q9Y5Z4
Protein name: Heme-binding protein 2

Text-mined or predicted regulation:
1. E2F4 (Transcription factor E2F4) regulates transcription of HEBP2 [HTRIdb, PAZAR, DoRothEA confidence D; PMID 17531812]
2. Transcription factors without a cited paper, each regulates transcription of HEBP2: CEBPA [ARACNe-GTEx, PAZAR, DoRothEA confidence D]; CXXC4, ESR2 [ReMap, DoRothEA confidence D]; ETS1, FOXA1, HNF4A, STAT1, TFAP2C, ZNF263 [PAZAR, DoRothEA confidence D]; GATA2 [ENCODE-proximal, PAZAR, DoRothEA confidence D]; ZBTB7A [ENCODE-proximal]